One subsystem of Path2Models BMID000000140701, a genome-scale metabolic model of Drosophila yakuba: 5 reactions and 31 genes.
The model assigns no subsystems; reactions are grouped by the KEGG pathway of their KEGG reaction, so a group may be only a fragment of its pathway. Arrows are two-way because the pipeline did not curate directions.

reaction | equation | compartment | EC | gene rule | PMID
2,5-dioxopentanoate:NADP+ 5-oxidoreductase | H2O + NADP(+) + 2,5-dioxopentanoate ⇌ 2 H(+) + 2-oxoglutarate + NADPH | intracellular | 1.2.1.-, 1.2.1.26, 1.2.1.3 | LOC6538330 [Dyak_GE10603] or Aldh [Dyak_GE18837] | -
UDP-glucose:NAD+ 6-oxidoreductase | H2O + UDP-D-glucose(2-) + 2 NAD(+) ⇌ 3 H(+) + 2 NADH(2-) + UDP-alpha-D-glucuronate(3-) | intracellular | 1.1.1.22 | sgl [Dyak_GE20458] | -
D-Glucuronolactone:NAD+ oxidoreductase | 3 H(+) + NADH(2-) + D-glucarate ⇌ D-glucurono-6,3-lactone + 2 H2O + NAD(+) | intracellular | 1.2.1.3 | LOC6538330 [Dyak_GE10603] or Aldh [Dyak_GE18837] or Aldh7A1 [Dyak_GE22513] | -
UDP-glucuronate glucuronohydrolase | H2O + UDP-alpha-D-glucuronate(3-) ⇌ H(+) + UDP + D-glucopyranuronate | intracellular | 2.4.1.17, 3.2.1.- | Ugt317A1 [Dyak_GE11852] or Ugt37A1 [Dyak_GE12597] or Ugt37C2 [Dyak_GE12767] or Ugt37E1 [Dyak_GE12768] or Ugt37D1 [Dyak_GE12769] or Ugt301D1 [Dyak_GE13191] or Ugt36D1 [Dyak_GE13209] or Ugt49C1 [Dyak_GE13731] or LOC6530665 [Dyak_GE13732] or LOC6530668 [Dyak_GE13734] or Ugt37B1 [Dyak_GE13736] or Ugt37C1 [Dyak_GE14033] or Ugt307A1 [Dyak_GE14406] or Ugt316A1 [Dyak_GE22527] or Ugt35D1 [Dyak_GE23318] or Ugt37A3 [Dyak_GE24489] or Ugt304A1 [Dyak_GE24642] or Ugt35A1 [Dyak_GE24644] or Ugt35B1 [Dyak_GE24645] or Ugt35E2 [Dyak_GE24646] or Ugt35E1 [Dyak_GE24647] or Ugt302K1 [Dyak_GE24648] or Ugt35C1 [Dyak_GE24650] or Ugt49B2 [Dyak_GE24978] or Ugt303A1 [Dyak_GE26074] or Dyak_GE26221 | -
myo-Inositol:oxygen oxidoreductase | H(+) + H2O + D-glucopyranuronate ⇌ myo-inositol + dioxygen | intracellular | 1.13.99.1 | LOC6533857 [Dyak_GE21891] | -

Genes: sgl, LOC6538330, Aldh, LOC6533857, Aldh7A1, Ugt317A1, Ugt37A1, Ugt37C2, Ugt37E1, Ugt37D1, Ugt301D1, Ugt36D1, Ugt49C1, LOC6530665, LOC6530668, Ugt37B1, Ugt37C1, Ugt307A1, Ugt316A1, Ugt35D1, Ugt37A3, Ugt304A1, Ugt35A1, Ugt35B1, Ugt35E2, Ugt35E1, Ugt302K1, Ugt35C1, Ugt49B2, Ugt303A1, Dyak_GE26221

Subsystem: Ascorbate and aldarate metabolism